Coenzyme A biosynthesis in Aliiroseovarius sediminilitoris

Class: Cofactor biosynthesis. Proteins placed by automatic annotation (unreviewed entries).

Sub-pathway: CoA from (R)-pantothenate
Step 1 of 5: pantothenate kinase (EC 2.7.1.33). Genes: coaX (SAMN05444851_1438, A0A1I0P8I2)
  (R)-pantothenate + ATP = (R)-4'-phosphopantothenate + ADP + H(+) [RHEA:16373]
Step 3 of 5: phosphopantothenoylcysteine decarboxylase (EC 4.1.1.36); phosphopantothenate--cysteine ligase (CTP) (EC 6.3.2.5). Genes: coaBC (SAMN05444851_2795, A0A1I0QQ67)
  N-[(R)-4-phosphopantothenoyl]-L-cysteine + H(+) = (R)-4'-phosphopantetheine + CO2 [RHEA:16793]
  (R)-4'-phosphopantothenate + L-cysteine + CTP = N-[(R)-4-phosphopantothenoyl]-L-cysteine + CMP + diphosphate + H(+) [RHEA:19397]
Step 4 of 5: pantetheine-phosphate adenylyltransferase (EC 2.7.7.3). Genes: coaD (SAMN05444851_1272, A0A1I0P0U2)
  (R)-4'-phosphopantetheine + ATP + H(+) = 3'-dephospho-CoA + diphosphate [RHEA:19801]
Step 5 of 5: dephospho-CoA kinase (EC 2.7.1.24). Genes: coaE (SAMN05444851_0282, A0A1I0MSY0)
  3'-dephospho-CoA + ATP = ADP + CoA + H(+) [RHEA:18245]
